Organism: Dioscorea dumetorum
Source: MapMan bin assignment (PLAZA 5.0)

Genes assigned to this bin (1):
- DDU242G0014

MapMan bin: Cytoskeleton organisation > microtubular network > microtubule Tubulin heterodimer formation > Augmin gamma-Tubulin Ring Complex recruiting complex > component AUG3
Identifier: 20.1.2.2.3
Parent bin: Cytoskeleton organisation > microtubular network > microtubule Tubulin heterodimer formation > Augmin gamma-Tubulin Ring Complex recruiting complex
